# Vesicle trafficking > post-Golgi trafficking > target membrane fusion > membrane fusion complexes > Qc-type SNARE components > Bs14-group component

Organism: Erigeron canadensis
Source: MapMan bin assignment (PLAZA 5.0)

Genes assigned to this bin (2):
- ECA233G0123
- ECA248G1647

Identifier: 22.3.5.1.4.4
Parent bin: Vesicle trafficking > post-Golgi trafficking > target membrane fusion > membrane fusion complexes > Qc-type SNARE components
